Path2Models BMID000000141072: Alanine, aspartate and glutamate metabolism
Organism: Podospora anserina (strain S / ATCC MYA-4624 / DSM 980 / FGSC 10383)
29 reactions and 30 genes.
The model assigns no subsystems; reactions are grouped by the KEGG pathway of their KEGG reaction, so a group may be only a fragment of its pathway. Arrows are two-way because the pipeline did not curate directions.

1. 5-phosphoribosylamine:diphosphate phospho-alpha-D-ribosyltransferase (glutamate-amidating) (MNXR55597_i), EC 2.4.2.14
   H2O + L-glutamine zwitterion + 5-phosphoribosyl diphosphate <=> diphosphate(3-) + 5-phosphonato-D-ribosylaminium(1-) + L-glutamate  (intracellular)
   Genes: PODANS_2_10180 [PODANSg8872]
   KEGG R01072

2. hydrogen-carbonate:L-glutamine amido-ligase (ADP-forming, carbamate-phosphorylating) (MNXR33037_i), EC 6.3.5.5
   H2O + 2 ATP + L-glutamine zwitterion + bicarbonate <=> 2 H(+) + carbamoyl phosphate(2-) + 2 ADP + L-glutamate + phosphate  (intracellular)
   Genes: PODANS_1_13140 [PODANSg2038] or PODANS_6_6090 [PODANSg7146] or PODANS_6_6100 [PODANSg7147] or PODANS_6_1640 [PODANSg7379]
   KEGG R00575

3. carbamoyl-phosphate:L-aspartate carbamoyltransferase (MNXR856_i), EC 2.1.3.2
   H(+) + N-carbamoyl-L-aspartate(2-) + phosphate <=> carbamoyl phosphate(2-) + L-aspartate(1-)  (intracellular)
   Genes: PODANS_6_6100 [PODANSg7147]
   KEGG R01397

4. IMP:L-aspartate ligase (GDP-forming) (MNXR54990_i), EC 6.3.4.4
   H(+) + IMP(2-) + L-aspartate(1-) + GTP <=> 2 H(+) + GDP(2-) + N(6)-(1,2-dicarboxylatoethyl)-AMP(4-) + phosphate  (intracellular)
   Genes: PODANS_7_6930 [PODANSg5086]
   KEGG R01135

5. N6-(1,2-dicarboxyethyl)AMP AMP-lyase (fumarate-forming) (MNXR514_i), EC 4.3.2.2
   AMP + fumarate(2-) <=> N(6)-(1,2-dicarboxylatoethyl)-AMP(4-)  (intracellular)
   Genes: PODANS_7_2220 [PODANSg4832]
   KEGG R01083

6. L-aspartate:L-glutamine amido-ligase (AMP-forming) (MNXR33036_i), EC 6.3.5.4
   H2O + ATP + L-glutamine zwitterion + L-aspartate(1-) <=> H(+) + diphosphate(3-) + AMP + L-asparagine zwitterion + L-glutamate  (intracellular)
   Genes: PODANS_5_2140 [PODANSg1125] or PODANS_2_9770 [PODANSg8830] or PODANS_4_5810 [PODANSg3292] or PODANS_1_23350 [PODANSg3690]
   KEGG R00578

7. L-Asparagine amidohydrolase (MNXR842_i), EC 3.5.1.1, 3.5.1.38, 3.5.5.4
   NH4(+) + L-aspartate(1-) <=> L-asparagine zwitterion + H2O  (intracellular)
   Genes: PODANS_4_5810 [PODANSg3292] or PODANS_1_23350 [PODANSg3690] or PODANS_5_2140 [PODANSg1125] or PODANS_2_9770 [PODANSg8830]
   KEGG R00485

8. L-aspartate:ammonia ligase (AMP-forming) (MNXR844_i), EC 6.3.1.1, 6.3.5.4
   H(+) + diphosphate(3-) + AMP + L-asparagine zwitterion <=> NH4(+) + ATP + L-aspartate(1-)  (intracellular)
   Genes: PODANS_5_2140 [PODANSg1125] or PODANS_4_5810 [PODANSg3292] or PODANS_1_23350 [PODANSg3690] or PODANS_2_9770 [PODANSg8830]
   KEGG R00483

9. L-Aspartate:2-oxoglutarate aminotransferase (MNXR32641_i), EC 2.6.1.1
   oxaloacetate + L-glutamate <=> 2-oxoglutarate + L-aspartate(1-)  (intracellular)
   Genes: PODANS_3_1780 [PODANSg463] or PODANS_3_11290 [PODANSg513] or PODANS_4_6720 [PODANSg3195]
   KEGG R00355

10. L-Alanine:2-oxoglutarate aminotransferase (MNXR32635_i), EC 2.6.1.2
   pyruvate + L-glutamate <=> 2-oxoglutarate + L-alanine zwitterion  (intracellular)
   Genes: PODANS_4_6720 [PODANSg3195] or PODANS_3_8220 [PODANSg6663] or PODANS_3_1780 [PODANSg463] or PODANS_3_11290 [PODANSg513]
   KEGG R00258

11. L-Glutamate:NADP+ oxidoreductase (transaminating) (MNXR31609_i), EC 1.4.1.13
   H(+) + 2-oxoglutarate + L-glutamine zwitterion + NADPH <=> NADP(+) + 2 L-glutamate  (intracellular)
   Genes: PODANS_3_6960 [PODANSg6535] or PODANS_7_6220 [PODANSg5013] or PODANS_2_6020 [PODANSg8412]
   KEGG R00114

12. L-glutamate:NAD+ oxidoreductase (transaminating) (MNXR31608_i), EC 1.4.1.14
   H(+) + NADH(2-) + 2-oxoglutarate + L-glutamine zwitterion <=> NAD(+) + 2 L-glutamate  (intracellular)
   Genes: PODANS_3_6960 [PODANSg6535] or PODANS_7_6220 [PODANSg5013] or PODANS_2_6020 [PODANSg8412]
   KEGG R00093

13. L-glutamate:NAD+ oxidoreductase (deaminating) (MNXR32818_i), EC 1.4.1.2, 1.4.1.3, 1.4.1.4
   H2O + NAD(+) + L-glutamate <=> H(+) + NADH(2-) + NH4(+) + 2-oxoglutarate  (intracellular)
   Genes: PODANS_7_6220 [PODANSg5013] or PODANS_2_6020 [PODANSg8412] or PODANS_3_6960 [PODANSg6535]
   KEGG R00243

14. L-Glutamate:NADP+ oxidoreductase (deaminating) (MNXR33333_i), EC 1.4.1.13, 1.4.1.2, 1.4.1.3, 1.4.1.4
   H2O + NADP(+) + L-glutamate <=> H(+) + NH4(+) + 2-oxoglutarate + NADPH  (intracellular)
   Genes: PODANS_2_6020 [PODANSg8412] or PODANS_7_6220 [PODANSg5013] or PODANS_3_6960 [PODANSg6535]
   KEGG R00248

15. 4-aminobutanoate:2-oxoglutarate aminotransferase (MNXR30569_i), EC 2.6.1.19
   4-oxobutanoate + L-glutamate <=> 4-aminobutanoate + 2-oxoglutarate  (intracellular)
   Genes: PODANS_7_7700 [PODANSg5164]
   KEGG R01648

16. L-glutamate 1-carboxy-lyase (4-aminobutanoate-forming) (MNXR31600_i), EC 4.1.1.15, 4.1.1.19
   H(+) + L-glutamate <=> CO(2) + 4-aminobutanoate  (intracellular)
   Genes: PODANS_5_8480 [PODANSg1688] or PODANS_3_9440 [PODANSg6789]
   KEGG R00261

17. 4-aminobutyrate transaminase (pyruvate dependent) (MNXR22781_i), EC 2.6.1.-, 2.6.1.96
   4-oxobutanoate + L-alanine zwitterion <=> 4-aminobutanoate + pyruvate  (intracellular)
   Genes: PODANS_7_7700 [PODANSg5164]
   KEGG R10178

18. L-Alanine:glyoxylate aminotransferase (MNXR574_i), EC 2.6.1.44
   pyruvate + glycine <=> L-alanine zwitterion + glyoxylate  (intracellular)
   Genes: PODANS_3_8220 [PODANSg6663] or PODANS_4_6720 [PODANSg3195]
   KEGG R00369

19. L-Alanine:NAD+ oxidoreductase (deaminating) (MNXR621_i), EC 1.4.1.1
   H2O + L-alanine zwitterion + NAD(+) <=> H(+) + NADH(2-) + NH4(+) + pyruvate  (intracellular)
   Genes: PODANS_4_6720 [PODANSg3195] or PODANS_3_8220 [PODANSg6663]
   KEGG R00396

20. Succinate-semialdehyde:NAD+ oxidoreductase (MNXR4909_i), EC 1.2.1.16, 1.2.1.24
   2 H(+) + NADH(2-) + succinate(2-) <=> 4-oxobutanoate + H2O + NAD(+)  (intracellular)
   Genes: PODANS_1_1980 [PODANSg09438]
   KEGG R00713

21. (S)-1-pyrroline-5-carboxylate:NAD+ oxidoreductase (MNXR32068_i), EC 1.5.1.-, 1.5.1.12
   2 H2O + (S)-1-pyrroline-5-carboxylate + NAD(+) <=> H(+) + NADH(2-) + L-glutamate  (intracellular)
   Genes: PODANS_1_11850 [PODANSg5887]
   KEGG R00707

22. L-Glutamate:ammonia ligase (ADP-forming) (MNXR32767_i), EC 6.3.1.2
   H(+) + L-glutamine zwitterion + ADP + phosphate <=> NH4(+) + ATP + L-glutamate  (intracellular)
   Genes: PODANS_6_10030 [PODANS72p208] or PODANS_1_18080 [PODANSg4299] or PODANS_2_10220 [PODANSg8878]
   KEGG R00253

23. (S)-1-pyrroline-5-carboxylate:NADP+ oxidoreductase (MNXR32829_i), EC 1.5.1.12
   2 H2O + (S)-1-pyrroline-5-carboxylate + NADP(+) <=> H(+) + NADPH + L-glutamate  (intracellular)
   Genes: PODANS_1_11850 [PODANSg5887]
   KEGG R00708

24. L-glutamine:D-fructose-6-phosphate isomerase (deaminating) (MNXR37162_i), EC 2.6.1.16
   L-glutamine zwitterion + beta-D-fructofuranose 6-phosphate(2-) <=> 2-ammonio-2-deoxy-D-glucopyranose 6-phosphate(1-) + L-glutamate  (intracellular)
   Genes: PODANS_1_18230 [PODANSg4314] or PODANS_4_8680 [PODANSg2985]
   KEGG R00768

25. L-Glutamine amidohydrolase (MNXR32746_i), EC 1.4.1.13, 1.4.7.1, 3.5.1.2, 3.5.1.38, 4.3.3.6, 6.3.5.4, 6.3.5.5
   H2O + L-glutamine zwitterion <=> NH4(+) + L-glutamate  (intracellular)
   Genes: PODANS_6_10030 [PODANS72p208] or PODANS_1_18080 [PODANSg4299] or PODANS_2_10220 [PODANSg8878]
   KEGG R00256

26. Succinate-semialdehyde:NADP+ oxidoreductase (MNXR4910_i), EC 1.2.1.16, 1.2.1.79
   2 H(+) + succinate(2-) + NADPH <=> 4-oxobutanoate + H2O + NADP(+)  (intracellular)
   Genes: PODANS_1_1980 [PODANSg09438]
   KEGG R00714

27. L-alanine:oxaloacetate aminotransferase (MNXR14595_i), EC 2.6.1.12
   pyruvate + L-aspartate(1-) <=> L-alanine zwitterion + oxaloacetate  (intracellular)
   Genes: PODANS_4_6720 [PODANSg3195] or PODANS_3_8220 [PODANSg6663]
   KEGG R00400

28. L-Citrulline:L-aspartate ligase (AMP-forming) (MNXR783_i), EC 6.3.4.5
   H(+) + diphosphate(3-) + AMP + (N(omega)-L-arginino)succinate(1-) <=> L-citrulline zwitterion + ATP + L-aspartate(1-)  (intracellular)
   Genes: PODANS_3_9370 [PODANSg6782]
   KEGG R01954

29. 2-(Nomega-L-arginino)succinate arginine-lyase (fumarate-forming) (MNXR782_i), EC 4.3.2.1
   L-argininium(1+) + fumarate(2-) <=> (N(omega)-L-arginino)succinate(1-)  (intracellular)
   Genes: PODANS_4_130 [PODANSg610]
   KEGG R01086